# Predicted complex ABCD1-C6orf120-ERLIN1-FAM8A1 and others
Organism: Homo sapiens
Complex Portal accession: CPX-13606

Components:
1. GOLIM4 (Golgi integral membrane protein 4, UniProt O00461)
2. ERLIN1 (Erlin-1, UniProt O75477)
3. ABCD1 (ATP-binding cassette sub-family D member 1, UniProt P33897)
4. C6orf120 (UPF0669 protein C6orf120, UniProt Q7Z4R8)
5. PIP4P1 (Type 1 phosphatidylinositol 4,5-bisphosphate 4-phosphatase, UniProt Q86T03)
6. MMGT1 (ER membrane protein complex subunit 5, UniProt Q8N4V1)
7. TMUB1 (Transmembrane and ubiquitin-like domain-containing protein 1, UniProt Q9BVT8)
8. FAM8A1 (Protein FAM8A1, UniProt Q9UBU6)
9. VDAC3 (Non-selective voltage-gated ion channel VDAC3, UniProt Q9Y277)

hu.MAP: huMAP3_07240.1
Evidence: machine learning method evidence used in automatic assertion (ECO:0008004)